One subsystem of EMBL GEMs Gaetbulibacter saemankumensis DSM 17032, a genome-scale metabolic model of Gaetbulibacter saemankumensis DSM 17032: 5 reactions and 1 gene.
The model file names no subsystems; reactions are grouped by the subsystem or pathway that their identifiers have in BiGG, VMH, KEGG or MetaCyc, so a group may be only a fragment of its pathway.

- FADH2 + E-Phenylitaconyl-CoA → FAD + Benzylsuccinyl-CoA in the cytosol. Benzylsuccinyl-CoA dehydrogenase, no gene assigned.
- Succinyl-CoA + Benzylsuccinate ⇌ Succinate + Benzylsuccinyl-CoA in the cytosol. Benzylsuccinate CoA-transferase (EC 2.8.3.15), no gene assigned.
- Fumarate + Toluene ⇌ Benzylsuccinate in the cytosol. Benzylsuccinate synthase (EC 4.1.99.11), no gene assigned.
- H2O + E-Phenylitaconyl-CoA ⇌ (Hydroxymethylphenyl)succinyl-CoA in the cytosol. Phenylitaconyl-CoA hydratase (EC 4.2.1.-), encoded by WP_035483505.1.
- NAD+ + (Hydroxymethylphenyl)succinyl-CoA ⇌ H+ + NADH + O-Succinylbenzoyl-CoA in the cytosol. 2-[hydroxy(phenyl)methyl]-succinyl-CoA dehydrogenase, no gene assigned.

Subsystem: Aromatic Compound degradation